# Arginine and proline metabolism - Fopius arisanus
KEGG pathway fas00330
Organism: Fopius arisanus (Eukaryotes > Animals > Insects > Hymenoptera)
Derived from the reference map by orthology, which does not show that the pathway is active here.
Class: Metabolism > Amino acid metabolism

Proline metabolism (module M00972, complete in this genome):
1. L-Ornithine <=> L-Glutamate 5-semialdehyde. L-Ornithine + 2-Oxoglutarate <=> L-Glutamate 5-semialdehyde + L-Glutamate (R00667, EC 2.6.1.13). Catalysed by ornithine--oxo-acid transaminase: Oat (105273230).
2. L-Glutamate 5-semialdehyde <=> (S)-1-Pyrroline-5-carboxylate. L-Glutamate 5-semialdehyde <=> (S)-1-Pyrroline-5-carboxylate + H2O (R03314). Non-enzymatic.
3. (S)-1-Pyrroline-5-carboxylate <=> L-Proline. L-Proline + NAD+ <=> (S)-1-Pyrroline-5-carboxylate + NADH + H+ (R01248, EC 1.5.1.2). Catalysed by pyrroline-5-carboxylate reductase: P5cr (105265246), P5cr-2 (105272168). Alternatively: L-Proline + NADP+ <=> (S)-1-Pyrroline-5-carboxylate + NADPH + H+ (R01251, EC 1.5.1.2). Catalysed by pyrroline-5-carboxylate reductase: P5cr, P5cr-2.
4. L-Proline => (S)-1-Pyrroline-5-carboxylate. L-Proline + Quinone <=> (S)-1-Pyrroline-5-carboxylate + Hydroquinone (R01253, EC 1.5.5.2). Catalysed by proline dehydrogenase: slgA (105263925).

Proline biosynthesis, glutamate => proline (module M00015, complete in this genome):
1. L-Glutamate => L-Glutamyl 5-phosphate. ATP + L-Glutamate <=> ADP + L-Glutamyl 5-phosphate (R00239, EC 2.7.2.11). Catalysed by delta-1-pyrroline-5-carboxylate synthetase: P5CS (105263434).
2. L-Glutamyl 5-phosphate => L-Glutamate 5-semialdehyde. L-Glutamate 5-semialdehyde + Orthophosphate + NADP+ <=> L-Glutamyl 5-phosphate + NADPH + H+ (R03313, EC 1.2.1.41). Catalysed by delta-1-pyrroline-5-carboxylate synthetase: P5CS.
3. L-Glutamate 5-semialdehyde <=> (S)-1-Pyrroline-5-carboxylate. L-Glutamate 5-semialdehyde <=> (S)-1-Pyrroline-5-carboxylate + H2O (R03314). Non-enzymatic.
4. (S)-1-Pyrroline-5-carboxylate <=> L-Proline. Reaction R01251 (P5cr, P5cr-2), as in step 3 of module M00972.

Polyamine biosynthesis, arginine => ornithine => putrescine (module M00134, complete in this genome):
1. L-Arginine => L-Ornithine. L-Arginine + H2O <=> L-Ornithine + Urea (R00551, EC 3.5.3.1). Catalysed by arginase: arg (105263469).
2. L-Ornithine => Putrescine. L-Ornithine <=> Putrescine + CO2 (R00670, EC 4.1.1.17). Catalysed by ornithine decarboxylase: 105267772, 105273643.

GABA biosynthesis, eukaryotes, putrescine => GABA (module M00135, complete in this genome):
1. Putrescine => N-Acetylputrescine. Reaction R01156. No gene is listed for this step.
2. N-Acetylputrescine => N4-Acetylaminobutanal. N-Acetylputrescine + H2O + Oxygen <=> N4-Acetylaminobutanal + Ammonia + Hydrogen peroxide (R04025, EC 1.4.3.4). Catalysed by monoamine oxidase: shps (105269596).
3. N4-Acetylaminobutanal => 4-Acetamidobutanoate. N4-Acetylaminobutanal + NAD+ + H2O <=> 4-Acetamidobutanoate + NADH + H+ (R05050, EC 1.2.1.3). Catalysed by aldehyde dehydrogenase (NAD+): 105266406, 105267149, Aldh (105272372); aldehyde dehydrogenase family 7 member A1: Aldh7A1 (105269842).
4. 4-Acetamidobutanoate => 4-Aminobutanoate. Reaction R01987. No gene is listed for this step.

Polyamine biosynthesis, arginine => agmatine => putrescine => spermidine (module M00133, partly present):
1. L-Arginine => Agmatine. Reaction R00566. No gene is listed for this step.
2. Agmatine => Putrescine. Reaction R01157. No gene is listed for this step.
3. New starting compound: S-Adenosyl-L-methionine => S-Adenosylmethioninamine. S-Adenosyl-L-methionine + H+ <=> S-Adenosylmethioninamine + CO2 (R00178, EC 4.1.1.50). Catalysed by S-adenosylmethionine decarboxylase: SamDC (105274197).
4. S-Adenosylmethioninamine + Putrescine => Spermidine. S-Adenosylmethioninamine + Putrescine <=> 5'-Methylthioadenosine + Spermidine (R01920, EC 2.5.1.16). Catalysed by spermidine synthase: SpdS (105263072).

Further reactions:
- L-Glutamate 5-semialdehyde => L-Glutamate. L-Glutamate 5-semialdehyde + NADP+ + H2O <=> L-Glutamate + NADPH + H+ (R13148, EC 1.2.1.88). Catalysed by 1-pyrroline-5-carboxylate dehydrogenase: P5CDh1 (105267862).
- L-Arginine => L-Arginine phosphate. ATP + L-Arginine <=> ADP + L-Arginine phosphate (R00554, EC 2.7.3.3). Catalysed by arginine kinase: Argk1 (105266444).
- L-Arginine => N(omega)-Hydroxyarginine. L-Arginine + Oxygen + NADPH + H+ <=> N(omega)-Hydroxyarginine + NADP+ + H2O (R00558, EC 1.14.13.39). Catalysed by nitric-oxide synthase, brain: Nos (105263042).
- N(omega)-Hydroxyarginine => Nitric oxide. NADPH + 2 N(omega)-Hydroxyarginine + 2 Oxygen + H+ <=> NADP+ + 2 Nitric oxide + 2 L-Citrulline + 2 H2O (R00111, EC 1.14.13.39). Catalysed by nitric-oxide synthase, brain: Nos.
- 4-Aminobutanoate => Homocarnosine. Homocarnosine + H2O <=> 4-Aminobutanoate + L-Histidine (R01992, EC 3.4.13.18). Catalysed by cytosolic nonspecific dipeptidase: Cndp2 (105264324).
- 4-Aminobutyraldehyde => 4-Aminobutanoate. 4-Aminobutyraldehyde + NADP+ + H2O <=> 4-Aminobutanoate + NADPH + H+ (R01986, EC 1.2.1.3). Catalysed by aldehyde dehydrogenase (NAD+): 105266406, 105267149, Aldh; aldehyde dehydrogenase family 7 member A1: Aldh7A1.
- 4-Aminobutyraldehyde => 4-Aminobutanoate. 4-Aminobutyraldehyde + NAD+ + H2O <=> 4-Aminobutanoate + NADH + H+ (R02549, EC 1.2.1.3). Catalysed by aldehyde dehydrogenase (NAD+): 105266406, 105267149, Aldh; aldehyde dehydrogenase family 7 member A1: Aldh7A1.
- Putrescine => N-Acetylputrescine. Acetyl-CoA + Putrescine <=> CoA + N-Acetylputrescine (R01154, EC 2.3.1.57). Catalysed by diamine N-acetyltransferase: 105265383.
- S-Adenosylmethioninamine + Spermidine => Spermine. S-Adenosylmethioninamine + Spermidine <=> 5'-Methylthioadenosine + Spermine (R02869, EC 2.5.1.22). Catalysed by spermine synthase: Sms (105272296).
- Spermine => Spermidine. Spermine + Oxygen + H2O <=> Spermidine + 3-Aminopropanal + Hydrogen peroxide (R09076, EC 1.5.3.16). Catalysed by spermine oxidase: 105273513.
- L-Glutamate 5-semialdehyde => L-Glutamate. L-Glutamate 5-semialdehyde + NAD+ + H2O <=> L-Glutamate + NADH + H+ (R00245, EC 1.2.1.88). Catalysed by 1-pyrroline-5-carboxylate dehydrogenase: P5CDh1.
- (S)-1-Pyrroline-5-carboxylate => L-Glutamate. (S)-1-Pyrroline-5-carboxylate + NAD+ + 2 H2O <=> L-Glutamate + NADH + H+ (R00707, EC 1.2.1.88). Catalysed by 1-pyrroline-5-carboxylate dehydrogenase: P5CDh1.
- L-Proline => Hydroxyproline. L-Proline + 2-Oxoglutarate + Oxygen <=> Hydroxyproline + Succinate + CO2 (R01252, EC 1.14.11.2). Catalysed by prolyl 4-hydroxylase: PH4alphaEFB (105268732).
- L-1-Pyrroline-3-hydroxy-5-carboxylate => Hydroxyproline. Hydroxyproline + NAD+ <=> L-1-Pyrroline-3-hydroxy-5-carboxylate + NADH + H+ (R03291, EC 1.5.1.2). Catalysed by pyrroline-5-carboxylate reductase: P5cr, P5cr-2.
- L-1-Pyrroline-3-hydroxy-5-carboxylate => Hydroxyproline. Hydroxyproline + NADP+ <=> L-1-Pyrroline-3-hydroxy-5-carboxylate + NADPH + H+ (R03293, EC 1.5.1.2). Catalysed by pyrroline-5-carboxylate reductase: P5cr, P5cr-2.
- L-4-Hydroxyglutamate semialdehyde => L-erythro-4-Hydroxyglutamate. L-erythro-4-Hydroxyglutamate + NADH + H+ <=> L-4-Hydroxyglutamate semialdehyde + NAD+ + H2O (R05051, EC 1.2.1.88). Catalysed by 1-pyrroline-5-carboxylate dehydrogenase: P5CDh1.
- L-erythro-4-Hydroxyglutamate => (4R)-4-Hydroxy-2-oxoglutarate. L-erythro-4-Hydroxyglutamate + 2-Oxoglutarate <=> (4R)-4-Hydroxy-2-oxoglutarate + L-Glutamate (R05052, EC 2.6.1.1). Catalysed by aspartate aminotransferase, cytoplasmic: Got1 (105265544); aspartate aminotransferase, mitochondrial: Got2 (105266054).
- L-1-Pyrroline-3-hydroxy-5-carboxylate => L-erythro-4-Hydroxyglutamate. L-1-Pyrroline-3-hydroxy-5-carboxylate + NAD+ + 2 H2O <=> L-erythro-4-Hydroxyglutamate + NADH + H+ (R04444, EC 1.2.1.88). Catalysed by 1-pyrroline-5-carboxylate dehydrogenase: P5CDh1.
- L-1-Pyrroline-3-hydroxy-5-carboxylate => L-erythro-4-Hydroxyglutamate. L-1-Pyrroline-3-hydroxy-5-carboxylate + NADP+ + 2 H2O <=> L-erythro-4-Hydroxyglutamate + NADPH + H+ (R04445, EC 1.2.1.88). Catalysed by 1-pyrroline-5-carboxylate dehydrogenase: P5CDh1.
- D-Proline => 1-Pyrroline-2-carboxylate. D-Proline + Oxygen <=> 1-Pyrroline-2-carboxylate + Hydrogen peroxide (R02894, EC 1.4.3.3). Catalysed by D-amino-acid oxidase: Daao2 (105265074).

Modules complete in this genome:
- Polyamine biosynthesis, arginine => ornithine => putrescine (M00134)
- GABA biosynthesis, eukaryotes, putrescine => GABA (M00135)
- Proline biosynthesis, glutamate => proline (M00015)
- Proline degradation, proline => glutamate (M00970)
- Proline metabolism (M00972)
